RNA processing > pre-mRNA splicing > spliceosome-associated non-snRNP MOS4-associated complex (MAC) > core components > component MOS4
Malus domestica, MapMan bin assignment (PLAZA 5.0)

Identifier: 16.2.5.1.1
Parent bin: RNA processing > pre-mRNA splicing > spliceosome-associated non-snRNP MOS4-associated complex (MAC) > core components

Genes assigned to this bin (2):
- MD00G1160500
- MD14G1233600
